PKD1L2: predicted functional interactions
Reactome functional interaction network. Organism: Homo sapiens.

- PKD1L2 has a predicted functional interaction (classifier score) with TMC3 (0.88).